A KEGG organism pathway
Organism: Roseiflexus castenholzii (Prokaryotes > Bacteria > Chloroflexota > Roseiflexus)
Genes are placed on KEGG's reference pathway by orthology. The organism may not use every step.

[Reaction sequence 1 (genes listed for only part of it)]
(1) Malonyl-[acyl-carrier protein] => Malonyl-[acp] methyl ester. Reaction R09543. No gene is listed for this step.
(2) Malonyl-[acp] methyl ester => 3-Ketoglutaryl-[acp] methyl ester. Malonyl-[acp] methyl ester + Malonyl-[acyl-carrier protein] <=> 3-Ketoglutaryl-[acp] methyl ester + CO2 + Acyl-carrier protein (R10115, EC 2.3.1.179). Catalysed by 3-oxoacyl-[acyl-carrier-protein] synthase II: Rcas_0379, Rcas_1492, Rcas_4277, Rcas_4432.
(3) 3-Ketoglutaryl-[acp] methyl ester => 3-Hydroxyglutaryl-[acp] methyl ester. 3-Ketoglutaryl-[acp] methyl ester + NADPH + H+ <=> 3-Hydroxyglutaryl-[acp] methyl ester + NADP+ (R10116, EC 1.1.1.100). Catalysed by 3-oxoacyl-[acyl-carrier protein] reductase: Rcas_0104, Rcas_0151, Rcas_2488, Rcas_2536, Rcas_3253, Rcas_3966.
(4) 3-Hydroxyglutaryl-[acp] methyl ester => Enoylglutaryl-[acp] methyl ester. 3-Hydroxyglutaryl-[acp] methyl ester <=> Enoylglutaryl-[acp] methyl ester + H2O (R10117, EC 4.2.1.59). Catalysed by 3-hydroxyacyl-[acyl-carrier-protein] dehydratase: Rcas_2956.
(5) Enoylglutaryl-[acp] methyl ester => Glutaryl-[acp] methyl ester. Enoylglutaryl-[acp] methyl ester + NADPH + H+ <=> Glutaryl-[acp] methyl ester + NADP+ (R10118, EC 1.3.1.10). Catalysed by enoyl-[acyl-carrier protein] reductase I: Rcas_3406.
(6) Glutaryl-[acp] methyl ester => 3-Ketopimeloyl-[acp] methyl ester. Glutaryl-[acp] methyl ester + Malonyl-[acyl-carrier protein] <=> 3-Ketopimeloyl-[acp] methyl ester + CO2 + Acyl-carrier protein (R10119, EC 2.3.1.179). Catalysed by 3-oxoacyl-[acyl-carrier-protein] synthase II: Rcas_0379, Rcas_1492, Rcas_4277, Rcas_4432.
(7) 3-Ketopimeloyl-[acp] methyl ester => 3-Hydroxypimeloyl-[acp] methyl ester. 3-Ketopimeloyl-[acp] methyl ester + NADPH + H+ <=> 3-Hydroxypimeloyl-[acp] methyl ester + NADP+ (R10120, EC 1.1.1.100). Catalysed by 3-oxoacyl-[acyl-carrier protein] reductase: Rcas_0104, Rcas_0151, Rcas_2488, Rcas_2536, Rcas_3253, Rcas_3966.
(8) 3-Hydroxypimeloyl-[acp] methyl ester => Enoylpimeloyl-[acp] methyl ester. 3-Hydroxypimeloyl-[acp] methyl ester <=> Enoylpimeloyl-[acp] methyl ester + H2O (R10121, EC 4.2.1.59). Catalysed by 3-hydroxyacyl-[acyl-carrier-protein] dehydratase: Rcas_2956.
(9) Enoylpimeloyl-[acp] methyl ester => Pimeloyl-[acyl-carrier protein] methyl ester. Enoylpimeloyl-[acp] methyl ester + NADPH + H+ <=> Pimeloyl-[acyl-carrier protein] methyl ester + NADP+ (R10122, EC 1.3.1.10). Catalysed by enoyl-[acyl-carrier protein] reductase I: Rcas_3406.
(10) Pimeloyl-[acyl-carrier protein] methyl ester => Pimeloyl-[acyl-carrier protein]. Reaction R09725. No gene is listed for this step.

[Further reactions]
- Biotin => Biotinyl-5'-AMP. ATP + Biotin <=> Diphosphate + Biotinyl-5'-AMP (R01074, EC 6.3.4.15). Catalysed by BirA family transcriptional regulator, biotin operon repressor / biotin---[acetyl-CoA-carboxylase] ligase: Rcas_3659.
- Biotinyl-5'-AMP => Holo-[carboxylase]. Biotinyl-5'-AMP + Apo-[carboxylase] <=> AMP + Holo-[carboxylase] (R05145, EC 6.3.4.15). Catalysed by BirA family transcriptional regulator, biotin operon repressor / biotin---[acetyl-CoA-carboxylase] ligase: Rcas_3659.

The pathway described above: Biotin metabolism - Roseiflexus castenholzii
KEGG pathway rca00780
Class: Metabolism > Metabolism of cofactors and vitamins
